Hydrogen sulfide biosynthesis in Planctopirus limnophila DSM 3776

Class: Sulfur metabolism. Proteins placed by automatic annotation (unreviewed entries).

Sub-pathway: sulfite from sulfate
Step 2 of 3: adenylyl-sulfate kinase (EC 2.7.1.25). Genes: cysC (Plim_0313, D5SP09)
  adenosine 5'-phosphosulfate + ATP = 3'-phosphoadenylyl sulfate + ADP + H(+) [RHEA:24152]
